Alpha-ribazole biosynthesis in Bradyrhizobium ivorense

Class: Nucleoside biosynthesis. Proteins placed by automatic annotation (unreviewed entries).

Sub-pathway: alpha-ribazole from 5,6-dimethylbenzimidazole
Step 1 of 2: nicotinate-nucleotide--dimethylbenzimidazole phosphoribosyltransferase (EC 2.4.2.21). Genes: cobU (CI1B_21710, A0A508T0D1)
  5,6-dimethylbenzimidazole + nicotinate beta-D-ribonucleotide = alpha-ribazole 5'-phosphate + nicotinate + H(+) [RHEA:11196]
